A KEGG organism pathway
Organism: Corynebacterium phocae (Prokaryotes > Bacteria > Actinomycetota > Corynebacterium)
Projected from a reference pathway through KEGG orthologs, so not all of it need apply to this organism.

Reactions
  D-Glucose 1-phosphate => dTDP-glucose. dTTP + D-Glucose 1-phosphate <=> Diphosphate + dTDP-glucose (R02328, EC 2.7.7.24). Catalysed by glucose-1-phosphate thymidylyltransferase: CPHO_01275.
  dTDP-glucose => dTDP-4-oxo-6-deoxy-D-glucose. dTDP-glucose <=> dTDP-4-oxo-6-deoxy-D-glucose + H2O (R06513, EC 4.2.1.46). Catalysed by dTDP-glucose 4,6-dehydratase: CPHO_01285.

Compounds on the reference map, across all species
D-Glucose 1-phosphate; dTDP-glucose; dTDP-4-amino-4,6-dideoxy-D-glucose; Acarbose; dTDP-4-oxo-6-deoxy-D-glucose; Validamycin A; 2-epi-5-epi-Valiolone; 2-epi-5-epi-Valiolone 7-phosphate; 5-epi-Valiolone 7-phosphate; 5-epi-Valiolone; 2-Keto-5-epi-valiolone; Valienone; Valienone 7-phosphate; Salbostatin; Cetoniacytone A; Validoxylamine A; alpha-D-Sedoheptulopyranose 7-phosphate; Acarbose 7IV-phosphate; 5-epi-Valiolol 7-phosphate; 1-epi-Valienol 7-phosphate; 1,7-Diphospho-1-epi-valienol; NDP-1-epi-valienol 7-phosphate; dTDP-acarviose-7-phosphate; 1-epi-Valienol 1-phosphate; NDP-1-epi-valienol; Salbostatin 6'-phosphate; Validamine 7-phosphate; Validone 7-phosphate; Validoxylamine A 7'-phosphate; 2-Amino-5-epi-valiolone; 2-Aminovalienone; Cetoniacytone B; Validamycin B; Valienol 1-phosphate; GDP-valienol; Valienol 7-phosphate

The pathway described above: Acarbose and validamycin biosynthesis - Corynebacterium phocae
KEGG pathway cpho00525
Class: Metabolism > Biosynthesis of other secondary metabolites

Related pathways
  Pentose phosphate pathway; Amino sugar and nucleotide sugar metabolism
